# Ribosome - Candidatus Riesia pediculicola
KEGG pathway rip03010
Organism: Candidatus Riesia pediculicola (Prokaryotes > Bacteria > Enterobacteria > Riesia)
The steps and any description are KEGG's general ones. This genome's genes are matched to them by orthology.
Only part of this genome's gene assignments is listed here.
Class: Genetic Information Processing > Translation

## Genes
rrsA (RIEPE_0047): 16S ribosomal RNA [K01977]
rrsB (RIEPE_0346): 16S ribosomal RNA [K01977]
rrlA (RIEPE_0044): 23S ribosomal RNA [K01980]
rrlB (RIEPE_0344): 23S ribosomal RNA [K01980]
rrfA (RIEPE_0042): 5S ribosomal RNA [K01985]
rrfB (RIEPE_0342): 5S ribosomal RNA [K01985]
rplA (RIEPE_0408): large subunit ribosomal protein L1 [K02863]
rplK (RIEPE_0409): large subunit ribosomal protein L11 [K02867]
rplM (RIEPE_0026): large subunit ribosomal protein L13 [K02871]
rplN (RIEPE_0439): large subunit ribosomal protein L14 [K02874]
rplO (RIEPE_0431): large subunit ribosomal protein L15 [K02876]
rplP (RIEPE_0442): large subunit ribosomal protein L16 [K02878]
rplQ (RIEPE_0424): large subunit ribosomal protein L17 [K02879]
rplR (RIEPE_0433): large subunit ribosomal protein L18 [K02881]
rplS (RIEPE_0050): large subunit ribosomal protein L19 [K02884]
rplB (RIEPE_0446): large subunit ribosomal protein L2 [K02886]
rplT (RIEPE_0097): large subunit ribosomal protein L20 [K02887]
rplU (RIEPE_0283): large subunit ribosomal protein L21 [K02888]
rplV (RIEPE_0444): large subunit ribosomal protein L22 [K02890]
rplW (RIEPE_0447): large subunit ribosomal protein L23 [K02892]
rplX (RIEPE_0438): large subunit ribosomal protein L24 [K02895]
rpmA (RIEPE_0282): large subunit ribosomal protein L27 [K02899]
rpmB (RIEPE_0518): large subunit ribosomal protein L28 [K02902]
rpmC (RIEPE_0441): large subunit ribosomal protein L29 [K02904]
rplC (RIEPE_0449): large subunit ribosomal protein L3 [K02906]
rpmE (RIEPE_0390): large subunit ribosomal protein L31 [K02909]
rpmF (RIEPE_0393): large subunit ribosomal protein L32 [K02911]
rpmG (RIEPE_0517): large subunit ribosomal protein L33 [K02913]
rpmH (RIEPE_0155): large subunit ribosomal protein L34 [K02914]
rplD (RIEPE_0448): large subunit ribosomal protein L4 [K02926]
rplL (RIEPE_0406): large subunit ribosomal protein L7/L12 [K02935]
rplI (RIEPE_0260): large subunit ribosomal protein L9 [K02939]
rpsA (RIEPE_0195): small subunit ribosomal protein S1 [K02945]
rpsJ (RIEPE_0450): small subunit ribosomal protein S10 [K02946]
rpsK (RIEPE_0428): small subunit ribosomal protein S11 [K02948]
rpsL (RIEPE_0453): small subunit ribosomal protein S12 [K02950]
rpsM (RIEPE_0429): small subunit ribosomal protein S13 [K02952]
rpsO (RIEPE_0266): small subunit ribosomal protein S15 [K02956]
rpsP (RIEPE_0052): small subunit ribosomal protein S16 [K02959]
rpS (RIEPE_0440): small subunit ribosomal protein S17 [K02961]
rpsR (RIEPE_0259): small subunit ribosomal protein S18 [K02963]
rpsS (RIEPE_0445): small subunit ribosomal protein S19 [K02965]
rpsB (RIEPE_0361): small subunit ribosomal protein S2 [K02967]
rpsT (RIEPE_0551): small subunit ribosomal protein S20 [K02968]
rpsU1 (RIEPE_0580): small subunit ribosomal protein S21 [K02970]
rpsU2 (RIEPE_0594): small subunit ribosomal protein S21 [K02970]
rpsC (RIEPE_0443): small subunit ribosomal protein S3 [K02982]
rpsD (RIEPE_0427): small subunit ribosomal protein S4 [K02986]
rpsE (RIEPE_0432): small subunit ribosomal protein S5 [K02988]
rpsG (RIEPE_0452): small subunit ribosomal protein S7 [K02992]
rpsH (RIEPE_0435): small subunit ribosomal protein S8 [K02994]
rpsI (RIEPE_0027): small subunit ribosomal protein S9 [K02996]
